A KEGG organism pathway
Organism: Clostridium cochlearium (Prokaryotes > Bacteria > Clostridia > Clostridium)
The steps and any description are KEGG's general ones. This genome's genes are matched to them by orthology.

Reactions:
- (3S)-3-Hydroxyadipyl-CoA => 3-Oxoadipyl-CoA. (3S)-3-Hydroxyadipyl-CoA + NAD+ <=> 3-Oxoadipyl-CoA + NADH + H+ (R06941, EC 1.1.1.157). Catalysed by 3-hydroxybutyryl-CoA dehydrogenase: fadB2 (SAMEA4530647_2127).
- Phenylpyruvate <=> L-Phenylalanine. L-Phenylalanine + 2-Oxoglutarate <=> Phenylpyruvate + L-Glutamate (R00694, EC 2.6.1.1). Catalysed by aspartate aminotransferase: SAMEA4530647_1114, SAMEA4530647_1129.

The pathway described above: Phenylalanine metabolism - Clostridium cochlearium
KEGG pathway ccoh00360
Class: Metabolism > Amino acid metabolism
